Plet1
Organism: Mus musculus (translated from human by orthology)
Evidence: text mining, prediction, high-throughput screens or automatic expansion of pathway diagrams; not curated as such by hand
Identifier: Q8VEN2
Protein name: Placenta-expressed transcript 1 protein

Text-mined or predicted regulation:
Transcription factors without a cited paper, each regulates transcription of Plet1: Egr1, Esr1, Fos, Prdm14, Stat1 [PAZAR, DoRothEA confidence D]; Myc [ENCODE-proximal]